# Fatty acid biosynthesis - Actinobacillus indolicus
KEGG pathway aio00061
Organism: Actinobacillus indolicus (Prokaryotes > Bacteria > other Gammaproteobacteria > Actinobacillus)
Derived from the reference map by orthology, which does not show that the pathway is active here.
Class: Metabolism > Lipid metabolism

[Fatty acid biosynthesis, elongation (module M00083, complete in this genome)]
1. Acetyl-[acyl-carrier protein] + Malonyl-[acyl-carrier protein] => Acetoacetyl-[acp]. Acetyl-[acyl-carrier protein] + Malonyl-[acyl-carrier protein] <=> Acetoacetyl-[acp] + CO2 + Acyl-carrier protein (R04355, EC 2.3.1.179, 2.3.1.41). Catalysed by 3-oxoacyl-[acyl-carrier-protein] synthase I: fabB (EXH44_08685), EXH44_06615, EXH44_06675; 3-oxoacyl-[acyl-carrier-protein] synthase II: EXH44_06630.
2. Acetoacetyl-[acp] <=> (3R)-3-Hydroxybutanoyl-[acyl-carrier protein]. (3R)-3-Hydroxybutanoyl-[acyl-carrier protein] + NADP+ <=> Acetoacetyl-[acp] + NADPH + H+ (R04533, EC 1.1.1.100). Catalysed by 3-oxoacyl-[acyl-carrier protein] reductase: fabG (EXH44_06845), fabG (EXH44_06625).
3. (3R)-3-Hydroxybutanoyl-[acyl-carrier protein] <=> But-2-enoyl-[acyl-carrier protein]. (3R)-3-Hydroxybutanoyl-[acyl-carrier protein] <=> But-2-enoyl-[acyl-carrier protein] + H2O (R04428, EC 4.2.1.59). Catalysed by 3-hydroxyacyl-[acyl-carrier protein] dehydratase / trans-2-decenoyl-[acyl-carrier protein] isomerase: fabA (EXH44_05965); 3-hydroxyacyl-[acyl-carrier-protein] dehydratase: fabZ (EXH44_02020).
4. But-2-enoyl-[acyl-carrier protein] <=> Butyryl-[acp]. Butyryl-[acp] + NAD+ <=> But-2-enoyl-[acyl-carrier protein] + NADH + H+ (R04429, EC 1.3.1.9). Catalysed by enoyl-[acyl-carrier protein] reductase I: EXH44_00635. Alternatively: Butyryl-[acp] + NADP+ <=> But-2-enoyl-[acyl-carrier protein] + NADPH + H+ (R04430, EC 1.3.1.10). Catalysed by enoyl-[acyl-carrier protein] reductase I: EXH44_00635.
5. Butyryl-[acp] + Malonyl-[acyl-carrier protein] => 3-Oxohexanoyl-[acp]. Butyryl-[acp] + Malonyl-[acyl-carrier protein] <=> 3-Oxohexanoyl-[acp] + CO2 + Acyl-carrier protein (R04952, EC 2.3.1.179, 2.3.1.41). Catalysed by 3-oxoacyl-[acyl-carrier-protein] synthase I: fabB, EXH44_06615, EXH44_06675; 3-oxoacyl-[acyl-carrier-protein] synthase II: EXH44_06630.
6. 3-Oxohexanoyl-[acp] <=> (3R)-3-Hydroxyhexanoyl-[acyl-carrier protein]. (3R)-3-Hydroxyhexanoyl-[acyl-carrier protein] + NADP+ <=> 3-Oxohexanoyl-[acp] + NADPH + H+ (R04953, EC 1.1.1.100). Catalysed by 3-oxoacyl-[acyl-carrier protein] reductase: fabG.
7. (3R)-3-Hydroxyhexanoyl-[acyl-carrier protein] <=> trans-Hex-2-enoyl-[acp]. (3R)-3-Hydroxyhexanoyl-[acyl-carrier protein] <=> trans-Hex-2-enoyl-[acp] + H2O (R04954, EC 4.2.1.59). Catalysed by 3-hydroxyacyl-[acyl-carrier protein] dehydratase / trans-2-decenoyl-[acyl-carrier protein] isomerase: fabA; 3-hydroxyacyl-[acyl-carrier-protein] dehydratase: fabZ.
8. trans-Hex-2-enoyl-[acp] <=> Hexanoyl-[acp]. Hexanoyl-[acp] + NAD+ <=> trans-Hex-2-enoyl-[acp] + NADH + H+ (R04955, EC 1.3.1.9). Catalysed by enoyl-[acyl-carrier protein] reductase I: EXH44_00635. Alternatively: Hexanoyl-[acp] + NADP+ <=> trans-Hex-2-enoyl-[acp] + NADPH + H+ (R04956, EC 1.3.1.10). Catalysed by enoyl-[acyl-carrier protein] reductase I: EXH44_00635.
9. Hexanoyl-[acp] + Malonyl-[acyl-carrier protein] => 3-Oxooctanoyl-[acp]. Hexanoyl-[acp] + Malonyl-[acyl-carrier protein] <=> 3-Oxooctanoyl-[acp] + CO2 + Acyl-carrier protein (R04957, EC 2.3.1.179, 2.3.1.41). Catalysed by 3-oxoacyl-[acyl-carrier-protein] synthase I: fabB, EXH44_06615, EXH44_06675; 3-oxoacyl-[acyl-carrier-protein] synthase II: EXH44_06630.
10. 3-Oxooctanoyl-[acp] <=> (3R)-3-Hydroxyoctanoyl-[acyl-carrier protein]. (3R)-3-Hydroxyoctanoyl-[acyl-carrier protein] + NADP+ <=> 3-Oxooctanoyl-[acp] + NADPH + H+ (R04536, EC 1.1.1.100). Catalysed by 3-oxoacyl-[acyl-carrier protein] reductase: fabG.
11. (3R)-3-Hydroxyoctanoyl-[acyl-carrier protein] <=> trans-Oct-2-enoyl-[acp]. (3R)-3-Hydroxyoctanoyl-[acyl-carrier protein] <=> trans-Oct-2-enoyl-[acp] + H2O (R04537, EC 4.2.1.59). Catalysed by 3-hydroxyacyl-[acyl-carrier protein] dehydratase / trans-2-decenoyl-[acyl-carrier protein] isomerase: fabA; 3-hydroxyacyl-[acyl-carrier-protein] dehydratase: fabZ.
12. trans-Oct-2-enoyl-[acp] <=> Octanoyl-[acp]. Octanoyl-[acp] + NAD+ <=> trans-Oct-2-enoyl-[acp] + NADH + H+ (R04958, EC 1.3.1.9). Catalysed by enoyl-[acyl-carrier protein] reductase I: EXH44_00635. Alternatively: Octanoyl-[acp] + NADP+ <=> trans-Oct-2-enoyl-[acp] + NADPH + H+ (R04959, EC 1.3.1.10). Catalysed by enoyl-[acyl-carrier protein] reductase I: EXH44_00635.
13. Octanoyl-[acp] + Malonyl-[acyl-carrier protein] => 3-Oxodecanoyl-[acp]. Octanoyl-[acp] + Malonyl-[acyl-carrier protein] <=> 3-Oxodecanoyl-[acp] + CO2 + Acyl-carrier protein (R04960, EC 2.3.1.179, 2.3.1.41). Catalysed by 3-oxoacyl-[acyl-carrier-protein] synthase I: fabB, EXH44_06615, EXH44_06675; 3-oxoacyl-[acyl-carrier-protein] synthase II: EXH44_06630.
14. 3-Oxodecanoyl-[acp] <=> (3R)-3-Hydroxydecanoyl-[acyl-carrier protein]. (3R)-3-Hydroxydecanoyl-[acyl-carrier protein] + NADP+ <=> 3-Oxodecanoyl-[acp] + NADPH (R04534, EC 1.1.1.100). Catalysed by 3-oxoacyl-[acyl-carrier protein] reductase: fabG.
15. (3R)-3-Hydroxydecanoyl-[acyl-carrier protein] <=> trans-Dec-2-enoyl-[acp]. (3R)-3-Hydroxydecanoyl-[acyl-carrier protein] <=> trans-Dec-2-enoyl-[acp] + H2O (R04535, EC 4.2.1.59). Catalysed by 3-hydroxyacyl-[acyl-carrier protein] dehydratase / trans-2-decenoyl-[acyl-carrier protein] isomerase: fabA; 3-hydroxyacyl-[acyl-carrier-protein] dehydratase: fabZ.
16. trans-Dec-2-enoyl-[acp] <=> Decanoyl-[acp]. Decanoyl-[acp] + NAD+ <=> trans-Dec-2-enoyl-[acp] + NADH + H+ (R04961, EC 1.3.1.9). Catalysed by enoyl-[acyl-carrier protein] reductase I: EXH44_00635. Alternatively: Decanoyl-[acp] + NADP+ <=> trans-Dec-2-enoyl-[acp] + NADPH + H+ (R04962, EC 1.3.1.10). Catalysed by enoyl-[acyl-carrier protein] reductase I: EXH44_00635.
17. Decanoyl-[acp] + Malonyl-[acyl-carrier protein] => 3-Oxododecanoyl-[acp]. Decanoyl-[acp] + Malonyl-[acyl-carrier protein] <=> 3-Oxododecanoyl-[acp] + CO2 + Acyl-carrier protein (R04963, EC 2.3.1.179, 2.3.1.41). Catalysed by 3-oxoacyl-[acyl-carrier-protein] synthase I: fabB, EXH44_06615, EXH44_06675; 3-oxoacyl-[acyl-carrier-protein] synthase II: EXH44_06630.
18. 3-Oxododecanoyl-[acp] <=> (3R)-3-Hydroxydodecanoyl-[acyl-carrier protein]. (3R)-3-Hydroxydodecanoyl-[acyl-carrier protein] + NADP+ <=> 3-Oxododecanoyl-[acp] + NADPH + H+ (R04964, EC 1.1.1.100). Catalysed by 3-oxoacyl-[acyl-carrier protein] reductase: fabG.
19. (3R)-3-Hydroxydodecanoyl-[acyl-carrier protein] <=> trans-Dodec-2-enoyl-[acp]. (3R)-3-Hydroxydodecanoyl-[acyl-carrier protein] <=> trans-Dodec-2-enoyl-[acp] + H2O (R04965, EC 4.2.1.59). Catalysed by 3-hydroxyacyl-[acyl-carrier protein] dehydratase / trans-2-decenoyl-[acyl-carrier protein] isomerase: fabA; 3-hydroxyacyl-[acyl-carrier-protein] dehydratase: fabZ.
20. trans-Dodec-2-enoyl-[acp] <=> Dodecanoyl-[acyl-carrier protein]. Dodecanoyl-[acyl-carrier protein] + NAD+ <=> trans-Dodec-2-enoyl-[acp] + NADH + H+ (R04724, EC 1.3.1.9). Catalysed by enoyl-[acyl-carrier protein] reductase I: EXH44_00635. Alternatively: Dodecanoyl-[acyl-carrier protein] + NADP+ <=> trans-Dodec-2-enoyl-[acp] + NADPH + H+ (R04725, EC 1.3.1.10). Catalysed by enoyl-[acyl-carrier protein] reductase I: EXH44_00635.
21. Dodecanoyl-[acyl-carrier protein] + Malonyl-[acyl-carrier protein] => 3-Oxotetradecanoyl-[acp]. Dodecanoyl-[acyl-carrier protein] + Malonyl-[acyl-carrier protein] <=> 3-Oxotetradecanoyl-[acp] + CO2 + Acyl-carrier protein (R04726, EC 2.3.1.179, 2.3.1.41). Catalysed by 3-oxoacyl-[acyl-carrier-protein] synthase I: fabB, EXH44_06615, EXH44_06675; 3-oxoacyl-[acyl-carrier-protein] synthase II: EXH44_06630.
22. 3-Oxotetradecanoyl-[acp] <=> (3R)-3-Hydroxytetradecanoyl-[acyl-carrier protein]. (3R)-3-Hydroxytetradecanoyl-[acyl-carrier protein] + NADP+ <=> 3-Oxotetradecanoyl-[acp] + NADPH + H+ (R04566, EC 1.1.1.100). Catalysed by 3-oxoacyl-[acyl-carrier protein] reductase: fabG.
23. (3R)-3-Hydroxytetradecanoyl-[acyl-carrier protein] <=> trans-Tetradec-2-enoyl-[acp]. (3R)-3-Hydroxytetradecanoyl-[acyl-carrier protein] <=> trans-Tetradec-2-enoyl-[acp] + H2O (R04568, EC 4.2.1.59). Catalysed by 3-hydroxyacyl-[acyl-carrier protein] dehydratase / trans-2-decenoyl-[acyl-carrier protein] isomerase: fabA; 3-hydroxyacyl-[acyl-carrier-protein] dehydratase: fabZ.
24. trans-Tetradec-2-enoyl-[acp] <=> Tetradecanoyl-[acp]. Tetradecanoyl-[acp] + NAD+ <=> trans-Tetradec-2-enoyl-[acp] + NADH + H+ (R04966, EC 1.3.1.9). Catalysed by enoyl-[acyl-carrier protein] reductase I: EXH44_00635. Alternatively: Tetradecanoyl-[acp] + NADP+ <=> trans-Tetradec-2-enoyl-[acp] + NADPH + H+ (R04967, EC 1.3.1.10). Catalysed by enoyl-[acyl-carrier protein] reductase I: EXH44_00635.
25. Tetradecanoyl-[acp] + Malonyl-[acyl-carrier protein] => 3-Oxohexadecanoyl-[acp]. Tetradecanoyl-[acp] + Malonyl-[acyl-carrier protein] <=> 3-Oxohexadecanoyl-[acp] + CO2 + Acyl-carrier protein (R04968, EC 2.3.1.179, 2.3.1.41). Catalysed by 3-oxoacyl-[acyl-carrier-protein] synthase I: fabB, EXH44_06615, EXH44_06675; 3-oxoacyl-[acyl-carrier-protein] synthase II: EXH44_06630.
26. 3-Oxohexadecanoyl-[acp] <=> (3R)-3-Hydroxypalmitoyl-[acyl-carrier protein]. (3R)-3-Hydroxypalmitoyl-[acyl-carrier protein] + NADP+ <=> 3-Oxohexadecanoyl-[acp] + NADPH + H+ (R04543, EC 1.1.1.100). Catalysed by 3-oxoacyl-[acyl-carrier protein] reductase: fabG.
27. (3R)-3-Hydroxypalmitoyl-[acyl-carrier protein] <=> trans-Hexadec-2-enoyl-[acp]. (3R)-3-Hydroxypalmitoyl-[acyl-carrier protein] <=> trans-Hexadec-2-enoyl-[acp] + H2O (R04544, EC 4.2.1.59). Catalysed by 3-hydroxyacyl-[acyl-carrier protein] dehydratase / trans-2-decenoyl-[acyl-carrier protein] isomerase: fabA; 3-hydroxyacyl-[acyl-carrier-protein] dehydratase: fabZ.
28. trans-Hexadec-2-enoyl-[acp] <=> Hexadecanoyl-[acp]. Hexadecanoyl-[acp] + NAD+ <=> trans-Hexadec-2-enoyl-[acp] + NADH + H+ (R04969, EC 1.3.1.9). Catalysed by enoyl-[acyl-carrier protein] reductase I: EXH44_00635. Alternatively: Hexadecanoyl-[acp] + NADP+ <=> trans-Hexadec-2-enoyl-[acp] + NADPH + H+ (R04970, EC 1.3.1.10). Catalysed by enoyl-[acyl-carrier protein] reductase I: EXH44_00635.

[Fatty acid biosynthesis, initiation (module M00082, complete in this genome)]
1. Acetyl-CoA <=> Malonyl-CoA. ATP + Acetyl-CoA + HCO3- <=> ADP + Orthophosphate + Malonyl-CoA (R00742, EC 6.4.1.2). Catalysed by acetyl-CoA carboxylase, biotin carboxylase subunit: accC (EXH44_06440); acetyl-CoA carboxylase carboxyl transferase subunit alpha: accA (EXH44_05750); acetyl-CoA carboxylase carboxyl transferase subunit beta: accD (EXH44_00160); acetyl-CoA carboxylase biotin carboxyl carrier protein: EXH44_00865, EXH44_06435.
2. Malonyl-CoA => Malonyl-[acyl-carrier protein]. Malonyl-CoA + Acyl-carrier protein <=> CoA + Malonyl-[acyl-carrier protein] (R01626, EC 2.3.1.39). Catalysed by [acyl-carrier-protein] S-malonyltransferase: fabD (EXH44_06840).
3. From the substrate of step 1: Acetyl-CoA => Acetyl-[acyl-carrier protein]. Reaction R01624. No gene is listed for this step.
4. Acetyl-[acyl-carrier protein] + Malonyl-[acyl-carrier protein] => Acetoacetyl-[acp]. Reaction R04355 (fabB, EXH44_06615, EXH44_06675, EXH44_06630), as in step 1 of module M00083.
Alternative to steps 3-4: Acetyl-CoA + Malonyl-[acyl-carrier protein] => Acetoacetyl-[acp]. Acetyl-CoA + Malonyl-[acyl-carrier protein] <=> Acetoacetyl-[acp] + CoA + CO2 (R10707, EC 2.3.1.180). Catalysed by 3-oxoacyl-[acyl-carrier-protein] synthase III: EXH44_06790, EXH44_06640.

[Further reactions]
Hexadecanoic acid => Palmitoyl-CoA. ATP + Hexadecanoic acid + CoA <=> AMP + Palmitoyl-CoA + Diphosphate (R01280, EC 6.2.1.3). Catalysed by long-chain-fatty-acid---CoA ligase: EXH44_03855, fadD (EXH44_01395).
Acyl-[acyl-carrier protein] + Malonyl-[acyl-carrier protein] => 3-Oxoacyl-[acyl-carrier protein]. Acyl-[acyl-carrier protein] + Malonyl-[acyl-carrier protein] <=> 3-Oxoacyl-[acyl-carrier protein] + CO2 + Acyl-carrier protein (R02768, EC 2.3.1.179, 2.3.1.41). Catalysed by 3-oxoacyl-[acyl-carrier-protein] synthase I: fabB, EXH44_06615, EXH44_06675; 3-oxoacyl-[acyl-carrier-protein] synthase II: EXH44_06630.
3-Oxoacyl-[acyl-carrier protein] <=> (3R)-3-Hydroxyacyl-[acyl-carrier protein]. (3R)-3-Hydroxyacyl-[acyl-carrier protein] + NADP+ <=> 3-Oxoacyl-[acyl-carrier protein] + NADPH + H+ (R02767, EC 1.1.1.100). Catalysed by 3-oxoacyl-[acyl-carrier protein] reductase: fabG.
(3R)-3-Hydroxyacyl-[acyl-carrier protein] <=> trans-2,3-Dehydroacyl-[acyl-carrier protein]. (3R)-3-Hydroxyacyl-[acyl-carrier protein] <=> trans-2,3-Dehydroacyl-[acyl-carrier protein] + H2O (R10208, EC 4.2.1.59). Catalysed by 3-hydroxyacyl-[acyl-carrier protein] dehydratase / trans-2-decenoyl-[acyl-carrier protein] isomerase: fabA; 3-hydroxyacyl-[acyl-carrier-protein] dehydratase: fabZ.
trans-2,3-Dehydroacyl-[acyl-carrier protein] <=> Acyl-[acyl-carrier protein]. Acyl-[acyl-carrier protein] + NAD+ <=> trans-2,3-Dehydroacyl-[acyl-carrier protein] + NADH + H+ (R01403, EC 1.3.1.9). Catalysed by enoyl-[acyl-carrier protein] reductase I: EXH44_00635.
trans-2,3-Dehydroacyl-[acyl-carrier protein] <=> Acyl-[acyl-carrier protein]. Acyl-[acyl-carrier protein] + NADP+ <=> trans-2,3-Dehydroacyl-[acyl-carrier protein] + NADPH + H+ (R01404, EC 1.3.1.10). Catalysed by enoyl-[acyl-carrier protein] reductase I: EXH44_00635.
Hexadecanoyl-[acp] + Malonyl-[acyl-carrier protein] => 3-Oxostearoyl-[acp]. Hexadecanoyl-[acp] + Malonyl-[acyl-carrier protein] <=> 3-Oxostearoyl-[acp] + Acyl-carrier protein + CO2 (R07762, EC 2.3.1.179, 2.3.1.41). Catalysed by 3-oxoacyl-[acyl-carrier-protein] synthase I: fabB, EXH44_06615, EXH44_06675; 3-oxoacyl-[acyl-carrier-protein] synthase II: EXH44_06630.
3-Oxostearoyl-[acp] <=> (3R)-3-Hydroxyoctadecanoyl-[acyl-carrier protein]. 3-Oxostearoyl-[acp] + NADPH + H+ <=> (3R)-3-Hydroxyoctadecanoyl-[acyl-carrier protein] + NADP+ (R07763, EC 1.1.1.100). Catalysed by 3-oxoacyl-[acyl-carrier protein] reductase: fabG.
(3R)-3-Hydroxyoctadecanoyl-[acyl-carrier protein] <=> (2E)-Octadecenoyl-[acp]. (3R)-3-Hydroxyoctadecanoyl-[acyl-carrier protein] <=> (2E)-Octadecenoyl-[acp] + H2O (R07764, EC 2.3.1.-, 4.2.1.-). Catalysed by 3-hydroxyacyl-[acyl-carrier-protein] dehydratase: fabZ.
(2E)-Octadecenoyl-[acp] <=> Octadecanoyl-[acyl-carrier protein]. (2E)-Octadecenoyl-[acp] + NADH + H+ <=> Octadecanoyl-[acyl-carrier protein] + NAD+ (R07765, EC 1.3.1.9). Catalysed by enoyl-[acyl-carrier protein] reductase I: EXH44_00635.
trans-Dec-2-enoyl-[acp] <=> cis-Dec-3-enoyl-[acp] (R07639, EC 5.3.3.14). Catalysed by 3-hydroxyacyl-[acyl-carrier protein] dehydratase / trans-2-decenoyl-[acyl-carrier protein] isomerase: fabA.
Long-chain fatty acid => Long-chain acyl-CoA. ATP + Long-chain fatty acid + CoA <=> AMP + Diphosphate + Long-chain acyl-CoA (R00390, EC 6.2.1.3). Catalysed by long-chain-fatty-acid---CoA ligase: EXH44_03855, fadD.

[Other genes on the map]
acpP (EXH44_07340): acyl carrier protein [K02078]
EXH44_06670: acyl carrier protein [K02078]
EXH44_06695: acyl carrier protein [K02078]
EXH44_06700: acyl carrier protein [K02078]

[Modules complete in this genome]
beta-Oxidation, acyl-CoA synthesis (M00086)
Fatty acid biosynthesis, initiation (M00082)
Fatty acid biosynthesis, elongation (M00083)
